CRTAM
Organism: Sus scrofa

Ligands in cell-cell communication lists:
1. CADM1: listed by ConnectomeDB2025; inferred from the human pair; PMID 15811952, 30131958